NAD(+) biosynthesis in Rhodohalobacter barkolensis

Class: Cofactor biosynthesis. Proteins placed by automatic annotation (unreviewed entries).

Sub-pathway: nicotinate D-ribonucleotide from nicotinate
Step 1 of 1: nicotinate phosphoribosyltransferase (EC 6.3.4.21). Genes: CWD77_09955 (A0A2N0VI52), CWD77_03675 (A0A2N0VK55)
  5-phospho-alpha-D-ribose 1-diphosphate + nicotinate + ATP + H2O = nicotinate beta-D-ribonucleotide + ADP + phosphate + diphosphate [RHEA:36163]

Sub-pathway: deamido-NAD(+) from nicotinate D-ribonucleotide
Step 1 of 1: nicotinate-nucleotide adenylyltransferase (EC 2.7.7.18). Genes: nadD (CWD77_05025, A0A2N0VKV1)
  nicotinate beta-D-ribonucleotide + ATP + H(+) = deamido-NAD(+) + diphosphate [RHEA:22860]

Sub-pathway: NAD(+) from deamido-NAD(+) (L-Gln route)
Step 1 of 1: NAD(+) synthase (glutamine-hydrolyzing) (EC 6.3.5.1). Genes: nadE (CWD77_00210, A0A2N0VIC8)
  deamido-NAD(+) + L-glutamine + ATP + H2O = L-glutamate + AMP + diphosphate + NAD(+) + H(+) [RHEA:24384]
